CMP-3-deoxy-D-manno-octulosonate biosynthesis in Bartonella koehlerae C-29

Class: Nucleotide-sugar biosynthesis. Proteins placed by automatic annotation (unreviewed entries).

Sub-pathway: CMP-3-deoxy-D-manno-octulosonate from 3-deoxy-D-manno-octulosonate and CTP
Step 1 of 1: 3-deoxy-manno-octulosonate cytidylyltransferase (EC 2.7.7.38). Genes: kdsB (O9A_00528, A0A067W6Y4)
  3-deoxy-alpha-D-manno-oct-2-ulosonate + CTP = CMP-3-deoxy-beta-D-manno-octulosonate + diphosphate [RHEA:23448]
